Ascorbate and aldarate metabolism - Hahella sp. KA22
KEGG pathway hahe00053
Organism: Hahella sp. KA22 (Prokaryotes > Bacteria > other Gammaproteobacteria > Hahella)
The steps and any description are KEGG's general ones. This genome's genes are matched to them by orthology.
Class: Metabolism > Carbohydrate metabolism

UDP-GlcA/GalA biosynthesis, UDP-Glc => UDP-GlcA => UDP-GalA (module M00999, complete in this genome)
1) UDP-glucose => UDP-glucuronate. UDP-glucose + H2O + 2 NAD+ <=> UDP-glucuronate + 2 NADH + 2 H+ (R00286, EC 1.1.1.22). Catalysed by UDPglucose 6-dehydrogenase: ENC22_08200, ENC22_09400.
2) UDP-glucuronate <=> UDP-D-galacturonate (R01385, EC 5.1.3.6). Catalysed by UDP-glucuronate 4-epimerase: ENC22_08375.

Further reactions
L-Gulono-1,4-lactone => L-xylo-Hexulonolactone. L-Gulono-1,4-lactone + Oxygen <=> L-xylo-Hexulonolactone + Hydrogen peroxide (R03184, EC 1.1.3.8). Catalysed by L-gulonolactone oxidase: ENC22_09430.

Compounds on the reference map, across all species
Pyruvate; 2-Oxoglutarate; UDP-glucose; Ascorbate; GDP-mannose; myo-Inositol; UDP-glucuronate; D-Glucuronate; D-Arabinose; D-Xylulose 5-phosphate; L-Arabinose; D-Galacturonate; 2,5-Dioxopentanoate; L-Arabinonate; D-Tagaturonate; UDP-D-galacturonate; 3-Dehydro-L-gulonate; D-Arabinono-1,4-lactone; 5-Dehydro-4-deoxy-D-glucarate; 2-Dehydro-3-deoxy-L-arabinonate; L-Gulonate; D-Glucarate; D-Arabinonate; D-Galactarate; L-Gulono-1,4-lactone; Monodehydroascorbate; L-Ribulose 5-phosphate; L-Arabinono-1,4-lactone; L-Galactono-1,4-lactone; 2-Hydroxy-3-oxopropanoate; Threonate; L-Galactose; GDP-L-galactose; D-Glucuronolactone; beta-D-Glucuronoside; 3-Dehydro-L-threonate; L-xylo-Hexulonolactone; L-Xylulose 5-phosphate; 2-Dehydro-3-deoxy-D-xylonate; 2-Dehydro-3-deoxy-D-glucarate; 1-Phospho-alpha-D-galacturonate; (4R,5S)-4,5,6-Trihydroxy-2,3-dioxohexanoate; D-Glucuronate 1-phosphate; L-Xylonate; L-Lyxonate; Dehydroascorbate; Dehydro-D-arabinono-1,4-lactone; 3-Dehydro-L-gulonate 6-phosphate; L-Gulose; L-Gulose 1-phosphate; GDP-L-gulose; beta-L-Galactose 1-phosphate; L-Galactonate; L-Ascorbate 6-phosphate; D-Galactaro-1,5-lactone; D-Galactaro-1,4-lactone; L-Galactono-1,5-lactone

Modules complete in this genome
UDP-GlcA/GalA biosynthesis, UDP-Glc => UDP-GlcA => UDP-GalA (M00999)

Related pathways
Citrate cycle (TCA cycle); Pentose and glucuronate interconversions; Fructose and mannose metabolism; Amino sugar and nucleotide sugar metabolism; Glyoxylate and dicarboxylate metabolism
